Organism: Gallus gallus

Inferred computationally, by protein orthology, from the curated human pathway; names of forms and residue numbers follow that pathway's proteins.

Steps (the source gives no order):

Step 1. Conversion of carbovir to carbovir monophosphate
Inputs: carbovir + IMP
Outputs: xenobiotic + Ino
Location: cytosol
Enzyme or catalyst: NT5C2 tetramer, nucleoside phosphotransferase activity (EC 2.7.1.77)
Where:
  carbovir = carbovir [PubChem Compound:135403630]
  xenobiotic = carbovir monophosphate [PubChem Compound:135565291]
  Ino = inosine
  NT5C2 tetramer = complex of 4 Mg2+, 4 NT5C2
Evidence (PubMed): 2848805, 1383219, 17405878, 2549385

Step 2. Oxidation of abacavir to abacavir 5'-carboxylate
Inputs: 2 NAD + abacavir
Outputs: xenobiotic + 2 NADH + 2 H+
Location: cytosol
Enzyme or catalyst: ADH1A:2Zn2+ dimer, alcohol dehydrogenase (NAD+) activity (EC 1.1.1.1)
Where:
  abacavir = abacavir [Guide to Pharmacology:11152]
  ADH1A:2Zn2+ dimer = complex of 4 Zn2+, 2 ADH1A
Evidence (PubMed): 12399160
Follows, from another pathway: abacavir [extracellular] => abacavir [cytosol]

Step 3. Deamination of abacavir monophosphate to form carbovir monophosphate
Inputs: H2O + xenobiotic
Outputs: xenobiotic + xenobiotic
Location: cytosol
Enzyme or catalyst: MAPDA:Zn, N6-methyl-AMP deaminase activity
Where:
  MAPDA:Zn = complex of ADAL, Zn2+
Evidence (PubMed): 21755941

Genes (3): ADAL, ADH1, NT5C2

Name of the pathway: Abacavir metabolism
Reactome R-GGA-2161541; GO: xenobiotic metabolic process (GO:0006805)

Parent pathway: Abacavir ADME

Evidence (PubMed): 18479171